Pathway: Retinol metabolism - Aotus nancymaae (Ma's night monkey)
KEGG pathway anan00830
Organism: Aotus nancymaae (Ma's night monkey) (Eukaryotes > Animals > Mammals > Primates)
Projected from a reference pathway through KEGG orthologs, so not all of it need apply to this organism.
Class: Metabolism > Metabolism of cofactors and vitamins

Reactions
  beta-Carotene => Retinal. beta-Carotene + Oxygen <=> 2 Retinal (R00032, EC 1.13.11.63). Catalysed by beta-carotene 15,15'-dioxygenase: BCO1 (105726501).
  Retinal => Retinoate. Retinal + NAD+ + H2O <=> Retinoate + NADH + H+ (R02123, EC 1.2.1.36). Catalysed by retinal dehydrogenase: ALDH1A2 (105710633), ALDH1A1 (105718361), ALDH1A3 (105724971).
  Retinoate => all-trans-Retinoyl-beta-glucuronide. Retinoate + UDP-glucuronate <=> all-trans-Retinoyl-beta-glucuronide + UDP (R02902, EC 2.4.1.17). Catalysed by glucuronosyltransferase: 105731571, 105731572, 105731574, 110569498, 135270973.
  Retinoate => all-trans-18-Hydroxyretinoic acid. Retinoate + [Reduced NADPH---hemoprotein reductase] + Oxygen <=> all-trans-18-Hydroxyretinoic acid + [Oxidized NADPH---hemoprotein reductase] + H2O (R08390, EC 1.14.14.1, 1.14.14.-). Catalysed by cytochrome P450 family 2 subfamily C: CYP2C76 (105708280); cytochrome P450 family 26 subfamily A: CYP26A1 (105718897); cytochrome P450 family 26 subfamily B: CYP26B1 (105733334); cytochrome P450 family 26 subfamily C: CYP26C1 (105718896); cytochrome P450 family 3 subfamily A4: CYP3A4 (105719456); cytochrome P450 family 3 subfamily A5: CYP3A90 (105719457), CYP3A5 (105719458); cytochrome P450 family 2 subfamily B6: CYP2B6 (105723440); cytochrome P450 family 2 subfamily C8: CYP2C8 (105708272); cytochrome P450 family 2 subfamily C18: CYP2C18 (105718959).
  Retinoate => all-trans-5,6-Epoxyretinoic acid. Retinoate + NADPH + H+ + Oxygen <=> all-trans-5,6-Epoxyretinoic acid + NADP+ + H2O (R08391, EC 1.14.14.1, 1.14.14.-). Catalysed by cytochrome P450 family 2 subfamily S1: CYP2S1 (105723386); cytochrome P450 family 3 subfamily A4: CYP3A4; cytochrome P450 family 3 subfamily A5: CYP3A90, CYP3A5; cytochrome P450 family 2 subfamily B6: CYP2B6.
  Retinoate => all-trans-4-Hydroxyretinoic acid. Retinoate + [Reduced NADPH---hemoprotein reductase] + Oxygen <=> all-trans-4-Hydroxyretinoic acid + [Oxidized NADPH---hemoprotein reductase] + H2O (R08392, EC 1.14.14.1, 1.14.14.-). Catalysed by cytochrome P450 family 2 subfamily C: CYP2C76; cytochrome P450 family 2 subfamily S1: CYP2S1; cytochrome P450 family 2 subfamily W1: CYP2W1 (105729930); cytochrome P450 family 26 subfamily A: CYP26A1; cytochrome P450 family 26 subfamily B: CYP26B1; cytochrome P450 family 26 subfamily C: CYP26C1; cytochrome P450 family 3 subfamily A4: CYP3A4; cytochrome P450 family 3 subfamily A5: CYP3A90, CYP3A5; cytochrome P450 family 2 subfamily B6: CYP2B6; cytochrome P450 family 2 subfamily C8: CYP2C8; cytochrome P450 family 2 subfamily C18: CYP2C18.
  Retinal => Retinoate. Retinal + Oxygen + H2O <=> Retinoate + Hydrogen peroxide (R02125, EC 1.2.3.1). Catalysed by aldehyde oxidase: 105731457, 135273577.
  11-cis-Retinal <=> 11-cis-Retinol. 11-cis-Retinol + NAD+ <=> 11-cis-Retinal + NADH + H+ (R03048, EC 1.1.1.315, 1.1.1.-). Catalysed by 11-cis-retinol dehydrogenase / 3alpha-hydroxysteroid dehydrogenase: RDH5 (105715912); retinol dehydrogenase 10: RDH10 (105724906).
  11-cis-Retinol => 11-cis-Retinyl palmitate. Palmitoyl-CoA + 11-cis-Retinol <=> CoA + 11-cis-Retinyl palmitate (R08381, EC 2.3.1.76). Catalysed by diacylglycerol O-acyltransferase 1: DGAT1 (105731485).
  11-cis-Retinol => 11-cis-Retinyl palmitate. Palmitoylphosphatidylcholine + 11-cis-Retinol <=> 11-cis-Retinyl palmitate + 2-Acyl-sn-glycero-3-phosphocholine (R08389, EC 2.3.1.135). Catalysed by phosphatidylcholine-retinol O-acyltransferase: LRAT (105714549).
  11-cis-Retinal <=> 11-cis-Retinol. 11-cis-Retinol + NADP+ <=> 11-cis-Retinal + NADPH + H+ (R08380, EC 1.1.1.-). Catalysed by retinol dehydrogenase 10: RDH10; retinol dehydrogenase 11: RDH11 (105707185).
  9-cis-Retinol <=> 9-cis-Retinal. 9-cis-Retinol + NAD+ <=> 9-cis-Retinal + NADH + H+ (R08382, EC 1.1.1.315). Catalysed by 11-cis-retinol dehydrogenase / 3alpha-hydroxysteroid dehydrogenase: RDH5.
  9-cis-Retinal => 9-cis-Retinoic acid. 9-cis-Retinal + Oxygen + H2O <=> 9-cis-Retinoic acid + Hydrogen peroxide (R08384, EC 1.2.3.1). Catalysed by aldehyde oxidase: 105731457, 135273577.
  9-cis-Retinal => 9-cis-Retinoic acid. 9-cis-Retinal + NAD+ + H2O <=> 9-cis-Retinoic acid + NADH + H+ (R08385, EC 1.2.1.36). Catalysed by retinal dehydrogenase: ALDH1A2, ALDH1A1, ALDH1A3.
  9-cis-Retinol <=> 9-cis-Retinal. 9-cis-Retinol + NADP+ <=> 9-cis-Retinal + NADPH + H+ (R08383, EC 1.1.1.-). Catalysed by dehydrogenase/reductase SDR family member 4: 105727487; retinol dehydrogenase 11: RDH11; retinol dehydrogenase 12: RDH12 (105707183).
  Retinol <=> Retinal. Retinol + NAD+ <=> Retinal + NADH + H+ (R02124, EC 1.1.1.1, 1.1.1.105). Catalysed by S-(hydroxymethyl)glutathione dehydrogenase / alcohol dehydrogenase: ADH5 (105713532); 17beta-estradiol 17-dehydrogenase / all-trans-retinol dehydrogenase (NAD+) / 3alpha(17beta)-hydroxysteroid dehydrogenase (NAD+): HSD17B6 (105715970); alcohol dehydrogenase 1/7: 105717539, 105717540, 105717541, 110567003; alcohol dehydrogenase 6: 105732622; alcohol dehydrogenase 4: 105732627; all-trans-retinol dehydrogenase (NAD+): SDR16C5 (105724890); dehydrogenase/reductase SDR family member 7C: DHRS7C (105720850).
  Retinol => Retinyl ester. Acyl-CoA + Retinol <=> CoA + Retinyl ester (R02366, EC 2.3.1.76). Catalysed by diacylglycerol O-acyltransferase 1: DGAT1; diacylglycerol O-acyltransferase 2-like protein 4: AWAT2 (105722970).
  Retinyl ester => Retinol. Retinyl palmitate + H2O <=> Retinol + Hexadecanoic acid (R02368, EC 3.1.1.-). Catalysed by patatin-like phospholipase domain-containing protein 4: PNPLA4 (105706917).
  Retinol <=> Retinyl palmitate. Palmitoyl-CoA + Retinol <=> CoA + Retinyl palmitate (R02367, EC 2.3.1.76). Catalysed by diacylglycerol O-acyltransferase 1: DGAT1; diacylglycerol O-acyltransferase 2-like protein 4: AWAT2.
  Retinol => all-trans-13,14-Dihydroretinol. all-trans-13,14-Dihydroretinol + Acceptor <=> Retinol + Reduced acceptor (R07163, EC 1.3.99.23). Catalysed by all-trans-retinol 13,14-reductase: 105707906.
  Retinol <=> Retinal. Retinol + NADP+ <=> Retinal + NADPH + H+ (R08379, EC 1.1.1.300, 1.1.1.-). Catalysed by short-chain dehydrogenase/reductase 3: DHRS3 (105731784); dehydrogenase/reductase SDR family member 4: 105727487; retinol dehydrogenase 8: RDH8 (105706182); retinol dehydrogenase 10: RDH10; retinol dehydrogenase 11: RDH11; retinol dehydrogenase 12: RDH12; retinol dehydrogenase 13: RDH13 (105706678).
  Retinol => Retinyl ester. Phosphatidylcholine + Retinol <=> 2-Acyl-sn-glycero-3-phosphocholine + Retinyl ester (R08387, EC 2.3.1.135). Catalysed by phosphatidylcholine-retinol O-acyltransferase: LRAT.
  Retinyl ester => 11-cis-Retinol. Retinyl ester + H2O <=> 11-cis-Retinol + Fatty acid (R08388, EC 3.1.1.64). Catalysed by retinoid isomerohydrolase / lutein isomerase: RPE65 (105710454).
  Retinol => all-trans-3,4-Didehydroretinol. Retinol + 2 Reduced adrenal ferredoxin + 2 H+ + Oxygen <=> all-trans-3,4-Didehydroretinol + 2 Oxidized adrenal ferredoxin + 2 H2O (R11952, EC 1.14.19.53). Catalysed by all-trans-retinol 3,4-desaturase: CYP27C1 (105723992).
